Selenocysteinyl-tRNA(Sec) biosynthesis in Flaviflexus salsibiostraticola

Class: Aminoacyl-tRNA biosynthesis. Proteins placed by automatic annotation (unreviewed entries).

Sub-pathway: L-seryl-tRNA(Sec) from L-serine and tRNA(Sec)
Step 1 of 1: serine--tRNA ligase (EC 6.1.1.11). Genes: serS (EJO69_08850, A0A3S8ZA91)
  tRNA(Sec) + L-serine + ATP = L-seryl-tRNA(Sec) + AMP + diphosphate + H(+) [RHEA:42580]
  tRNA(Ser) + L-serine + ATP = L-seryl-tRNA(Ser) + AMP + diphosphate + H(+) [RHEA:12292]
